A KEGG organism pathway
Organism: Geobacter sulfurreducens PCA (Prokaryotes > Bacteria > Thermodesulfobacteriota > Geobacter)
Derived from the reference map by orthology, which does not show that the pathway is active here.

## Reaction sequence 1
1. L-Glutamate => L-Glutamyl 5-phosphate. ATP + L-Glutamate <=> ADP + L-Glutamyl 5-phosphate (R00239, EC 2.7.2.11). Catalysed by glutamate 5-kinase: proB (GSU3212).
2. L-Glutamyl 5-phosphate => L-Glutamate 5-semialdehyde. L-Glutamate 5-semialdehyde + Orthophosphate + NADP+ <=> L-Glutamyl 5-phosphate + NADPH + H+ (R03313, EC 1.2.1.41). Catalysed by glutamate-5-semialdehyde dehydrogenase: proA (GSU3211).
3. L-Glutamate 5-semialdehyde <=> (S)-1-Pyrroline-5-carboxylate. L-Glutamate 5-semialdehyde <=> (S)-1-Pyrroline-5-carboxylate + H2O (R03314). Non-enzymatic.
4. (S)-1-Pyrroline-5-carboxylate <=> L-Proline. L-Proline + NADP+ <=> (S)-1-Pyrroline-5-carboxylate + NADPH + H+ (R01251, EC 1.5.1.2). Catalysed by pyrroline-5-carboxylate reductase: proC (GSU2541).

## Reaction sequence 2
1. L-Proline => (S)-1-Pyrroline-5-carboxylate. L-Proline + Quinone <=> (S)-1-Pyrroline-5-carboxylate + Hydroquinone (R01253, EC 1.5.5.2). Catalysed by RHH-type transcriptional regulator, proline utilization regulon repressor / proline dehydrogenase / delta 1-pyrroline-5-carboxylate dehydrogenase: putA (GSU3395).
2. (S)-1-Pyrroline-5-carboxylate <=> L-Glutamate 5-semialdehyde. L-Glutamate 5-semialdehyde <=> (S)-1-Pyrroline-5-carboxylate + H2O (R03314). Non-enzymatic.
3. L-Glutamate 5-semialdehyde => L-Glutamate. L-Glutamate 5-semialdehyde + NADP+ + H2O <=> L-Glutamate + NADPH + H+ (R13148, EC 1.2.1.88). Catalysed by RHH-type transcriptional regulator, proline utilization regulon repressor / proline dehydrogenase / delta 1-pyrroline-5-carboxylate dehydrogenase: putA.

## Reaction sequence 3 (genes listed for only part of it)
1. L-Arginine => Agmatine. L-Arginine <=> Agmatine + CO2 (R00566, EC 4.1.1.19). Catalysed by arginine decarboxylase: speA (GSU2537).
2. Agmatine => Putrescine. Reaction R01157. No gene is listed for this step.
3. New starting compound: S-Adenosyl-L-methionine => S-Adenosylmethioninamine. Reaction R00178. No gene is listed for this step.
4. S-Adenosylmethioninamine + Putrescine => Spermidine. S-Adenosylmethioninamine + Putrescine <=> 5'-Methylthioadenosine + Spermidine (R01920, EC 2.5.1.16). Catalysed by spermidine synthase: GSU2502.

## Further reactions
* (S)-1-Pyrroline-5-carboxylate <=> L-Proline. L-Proline + NAD+ <=> (S)-1-Pyrroline-5-carboxylate + NADH + H+ (R01248, EC 1.5.1.2). Catalysed by pyrroline-5-carboxylate reductase: proC.
* Agmatine => N-Carbamoylputrescine. Agmatine + H2O <=> N-Carbamoylputrescine + Ammonia (R01416, EC 3.5.3.12). Catalysed by agmatine deiminase: aguA (GSU1028).
* N-Carbamoylputrescine => Putrescine. N-Carbamoylputrescine + H2O <=> Putrescine + CO2 + Ammonia (R01152, EC 3.5.1.53). Catalysed by N-carbamoylputrescine amidase: aguB (GSU1027).
* Carboxyspermidine => Spermidine. Carboxyspermidine <=> Spermidine + CO2 (R09081, EC 4.1.1.96). Catalysed by carboxynorspermidine decarboxylase: nspC (GSU2538).
* Agmatine => N1-[(S)-3-amino-3-carboxypropyl]agmatine. N1-[(S)-3-amino-3-carboxypropyl]agmatine + NADP+ + H2O <=> Agmatine + L-Aspartate 4-semialdehyde + NADPH + H+ (R13291, EC 1.5.1.55). Catalysed by carboxyaminopropylagmatine dehydrogenase: GSU2539.
* N1-[(S)-3-amino-3-carboxypropyl]agmatine => N1-(3-Aminopropyl)agmatine. N1-[(S)-3-amino-3-carboxypropyl]agmatine <=> N1-(3-Aminopropyl)agmatine + CO2 (R13284, EC 4.1.1.127). Catalysed by carboxyaminopropylagmatine decarboxylase: nspC.
* Creatinine <=> Creatine. Creatinine + H2O <=> Creatine (R01884, EC 3.5.2.10). Catalysed by creatinine amidohydrolase: GSU1722.
* L-Glutamate 5-semialdehyde => L-Glutamate. L-Glutamate 5-semialdehyde + NAD+ + H2O <=> L-Glutamate + NADH + H+ (R00245, EC 1.2.1.88). Catalysed by RHH-type transcriptional regulator, proline utilization regulon repressor / proline dehydrogenase / delta 1-pyrroline-5-carboxylate dehydrogenase: putA.
* (S)-1-Pyrroline-5-carboxylate => L-Glutamate. (S)-1-Pyrroline-5-carboxylate + NAD+ + 2 H2O <=> L-Glutamate + NADH + H+ (R00707, EC 1.2.1.88). Catalysed by RHH-type transcriptional regulator, proline utilization regulon repressor / proline dehydrogenase / delta 1-pyrroline-5-carboxylate dehydrogenase: putA.
* L-1-Pyrroline-3-hydroxy-5-carboxylate => Hydroxyproline. Hydroxyproline + NAD+ <=> L-1-Pyrroline-3-hydroxy-5-carboxylate + NADH + H+ (R03291, EC 1.5.1.2). Catalysed by pyrroline-5-carboxylate reductase: proC.
* Hydroxyproline => (S)-1-Pyrroline-5-carboxylate. Hydroxyproline <=> (S)-1-Pyrroline-5-carboxylate + H2O (R11819, EC 4.2.1.172). Catalysed by trans-4-hydroxy-L-proline dehydratase: GSU2101.
* L-1-Pyrroline-3-hydroxy-5-carboxylate => Hydroxyproline. Hydroxyproline + NADP+ <=> L-1-Pyrroline-3-hydroxy-5-carboxylate + NADPH + H+ (R03293, EC 1.5.1.2). Catalysed by pyrroline-5-carboxylate reductase: proC.
* L-4-Hydroxyglutamate semialdehyde => L-erythro-4-Hydroxyglutamate. L-erythro-4-Hydroxyglutamate + NADH + H+ <=> L-4-Hydroxyglutamate semialdehyde + NAD+ + H2O (R05051, EC 1.2.1.88). Catalysed by RHH-type transcriptional regulator, proline utilization regulon repressor / proline dehydrogenase / delta 1-pyrroline-5-carboxylate dehydrogenase: putA.
* L-erythro-4-Hydroxyglutamate => (4R)-4-Hydroxy-2-oxoglutarate. L-erythro-4-Hydroxyglutamate + 2-Oxoglutarate <=> (4R)-4-Hydroxy-2-oxoglutarate + L-Glutamate (R05052, EC 2.6.1.1). Catalysed by aspartate aminotransferase: GSU1242; aspartate aminotransferase: GSU1061.
* L-1-Pyrroline-3-hydroxy-5-carboxylate => L-erythro-4-Hydroxyglutamate. L-1-Pyrroline-3-hydroxy-5-carboxylate + NAD+ + 2 H2O <=> L-erythro-4-Hydroxyglutamate + NADH + H+ (R04444, EC 1.2.1.88). Catalysed by RHH-type transcriptional regulator, proline utilization regulon repressor / proline dehydrogenase / delta 1-pyrroline-5-carboxylate dehydrogenase: putA.
* L-1-Pyrroline-3-hydroxy-5-carboxylate => L-erythro-4-Hydroxyglutamate. L-1-Pyrroline-3-hydroxy-5-carboxylate + NADP+ + 2 H2O <=> L-erythro-4-Hydroxyglutamate + NADPH + H+ (R04445, EC 1.2.1.88). Catalysed by RHH-type transcriptional regulator, proline utilization regulon repressor / proline dehydrogenase / delta 1-pyrroline-5-carboxylate dehydrogenase: putA.
* Carboxynorspermidine => Norspermidine. Carboxynorspermidine <=> Norspermidine + CO2 (R09082, EC 4.1.1.96). Catalysed by carboxynorspermidine decarboxylase: nspC.

## Other genes on the map
* GSU2488: ornithine cyclodeaminase [K28013; EC 4.3.1.12]

## Compounds on the reference map, across all species
Peptide; S-Adenosyl-L-methionine; Pyruvate; L-Glutamate; Glyoxylate; L-Arginine; L-Ornithine; Urea; Putrescine; L-Proline; Agmatine; Sarcosine; p-Coumaroyl-CoA; Creatine; Spermidine; 4-Aminobutanoate; Feruloyl-CoA; 5-Aminopentanoate; N-Carbamoylputrescine; L-Aspartate 4-semialdehyde; Nitric oxide; 4-Aminobutyraldehyde; Guanidinoacetate; Spermine; D-Proline; Creatinine; Homocarnosine; 1,3-Diaminopropane; 4-Guanidinobutanoate; N-Carbamoylsarcosine; 5-Amino-2-oxopentanoic acid; S-Adenosylmethioninamine; Hydroxyproline; L-Glutamate 5-semialdehyde; N-Acetyl-L-glutamate 5-semialdehyde; Nopaline; Phosphocreatine; N-Methylhydantoin; 4-Guanidinobutanal; N-Acetylputrescine; 4-Acetamidobutanoate; 4-Guanidinobutanamide; Phosphoguanidinoacetate; L-Glutamyl 5-phosphate; N2-Succinyl-L-arginine; Norspermidine; N2-Succinyl-L-ornithine; 1-Pyrroline-2-carboxylate; 5-Guanidino-2-oxopentanoate; (S)-1-Pyrroline-5-carboxylate; Octopine; L-1-Pyrroline-3-hydroxy-5-carboxylate; trans-3-Hydroxy-L-proline; N-Succinyl-L-glutamate; N-Succinyl-L-glutamate 5-semialdehyde; N(omega)-Hydroxyarginine; N4-Acetylaminobutanal; L-4-Hydroxyglutamate semialdehyde; L-Arginine phosphate; (4R)-4-Hydroxy-2-oxoglutarate; L-erythro-4-Hydroxyglutamate; Feruloylputrescine; gamma-L-Glutamylputrescine; gamma-Glutamyl-gamma-aminobutyraldehyde; 4-(L-gamma-Glutamylamino)butanoate; Carboxyspermidine; Carboxynorspermidine; p-Coumaroylputrescine; cis-3-Hydroxy-L-proline; N1-(3-Aminopropyl)agmatine; N1-[(S)-3-amino-3-carboxypropyl]agmatine

The pathway described above: Arginine and proline metabolism - Geobacter sulfurreducens PCA
KEGG pathway gsu00330
Class: Metabolism > Amino acid metabolism

## Modules complete in this genome
* Proline biosynthesis, glutamate => proline (M00015)
* Proline degradation, proline => glutamate (M00970)

## Related pathways
* Citrate cycle (TCA cycle); Arginine biosynthesis; Alanine, aspartate and glutamate metabolism; Glycine, serine and threonine metabolism; Cysteine and methionine metabolism; Lysine degradation; beta-Alanine metabolism; D-Amino acid metabolism; Glutathione metabolism; Glyoxylate and dicarboxylate metabolism; Butanoate metabolism; Pantothenate and CoA biosynthesis
